One subsystem of EMBL GEMs Tateyamaria omphalii DOK1 4, a genome-scale metabolic model of Tateyamaria omphalii DOK1 4: 10 reactions and 15 genes.
The model file names no subsystems; reactions are grouped by the subsystem or pathway that their identifiers have in BiGG, VMH, KEGG or MetaCyc, so a group may be only a fragment of its pathway.

reaction | equation | compartment | EC | gene rule | PMID
Alanyl aminopeptidase (cys-gly) | Cys-Gly + H2O => L-Cysteine + Glycine | cytosol | 3.4.13.18 | WP_076627204.1 or WP_076627672.1 or WP_076629424.1 | -
Cysteine Desulfhydrase | L-Cysteine + H2O => Hydrogen sulfide + Ammonium + Pyruvate | cytosol | 4.4.1.8 | WP_076630176.1 | -
Cysteine synthase | O-Acetyl-L-serine + Hydrogen sulfide => Acetate + L-Cysteine + H+ | cytosol | 2.5.1.65 | WP_076627290.1 or WP_076627738.1 | -
Sulfate adenyltransferase | ATP + GTP + H2O + Sulfate => Adenosine 5'-phosphosulfate + GDP + Phosphate + Diphosphate | cytosol | 2.7.7.4 | WP_076628877.1 | -
Adenylyl-sulfate kinase | Adenosine 5'-phosphosulfate + ATP => ADP + H+ + 3'-Phosphoadenylyl sulfate | cytosol | 2.7.1.25 | WP_076629555.1 | -
Phosphoadenylyl-sulfate reductase (thioredoxin) | 3'-Phosphoadenylyl sulfate + Reduced thioredoxin => 2 H+ + Adenosine 3',5'-bisphosphate + Sulfite + Oxidized thioredoxin | cytosol | 1.8.4.8 | WP_076629536.1 or WP_083957647.1 | -
3',5'-bisphosphate nucleotidase | H2O + Adenosine 3',5'-bisphosphate => AMP + Phosphate | cytosol | 3.1.3.7 | WP_076627590.1 or WP_076630383.1 | -
Phosphoadenylyl-sulfate reductase (glutaredoxin) | Glutaredoxin (reduced) + 3'-Phosphoadenylyl sulfate => Glutaredoxin (oxidized) + 2 H+ + Adenosine 3',5'-bisphosphate + Sulfite | cytosol | 1.8.4.8 | WP_076629579.1 | -
Serine O-acetyltransferase | Acetyl-CoA + L-Serine <=> O-Acetyl-L-serine + CoA | cytosol | 2.3.1.30 | WP_076630137.1 | -
O-acetyl-L-serine sulfhydrylase | O-Acetyl-L-serine + Thiosulfate => Acetate + S-Sulfo-L-cysteine | cytosol | 2.5.1.47 | WP_083957752.1 | -

Subsystem: Cysteine Metabolism